# Other glycan degradation - Shewanella psychrophila
KEGG pathway spsw00511
Organism: Shewanella psychrophila (Prokaryotes > Bacteria > other Gammaproteobacteria > Shewanella)
Genes are placed on KEGG's reference pathway by orthology. The organism may not use every step.
Class: Metabolism > Glycan biosynthesis and metabolism

Genes:
* Sps_02921: beta-galactosidase/beta-glucuronidase [K01190; EC 3.2.1.23]
* Sps_02364: N-acetyl-beta-hexosaminidase [K12373; EC 3.2.1.52]
